Cellular respiration > oxidative phosphorylation > cytochrome c > CCM cytochrome c maturation system (system I) > apocytochrome-heme assembly complex
Oryza sativa Kitaake, MapMan bin assignment (PLAZA 5.0)

Identifier: 2.4.4.2.3
Parent bin: Cellular respiration > oxidative phosphorylation > cytochrome c > CCM cytochrome c maturation system (system I)
Child terms with annotated genes: Cellular respiration > oxidative phosphorylation > cytochrome c > CCM cytochrome c maturation system (system I) > apocytochrome-heme assembly complex > component CcmH (1)

Cellular respiration > oxidative phosphorylation > cytochrome c > CCM cytochrome c maturation system (system I) > apocytochrome-heme assembly complex > component CcmH (1):
- OsKitaake02g122100
